Ethanolamine degradation in Paraburkholderia acidiphila

Class: Amine and polyamine degradation. Proteins placed by automatic annotation (unreviewed entries).

Member: ethanolamine ammonia-lyase (EC 4.3.1.7). Genes: eutB (FAZ97_34895, A0A7Z2GE02), eutC (FAZ97_34900, A0A7Z2GEB8)
  ethanolamine = acetaldehyde + NH4(+) [RHEA:15313]
